DTMP biosynthesis via salvage pathway in Photobacterium galatheae

Class: Pyrimidine metabolism. Proteins placed by automatic annotation (unreviewed entries).

Sub-pathway: dTMP from thymine
Step 1 of 2: thymidine phosphorylase (EC 2.4.2.4); pyrimidine-nucleoside phosphorylase (EC 2.4.2.2). Genes: deoA (EA58_08940, A0A066RVX2)
  thymidine + phosphate = 2-deoxy-alpha-D-ribose 1-phosphate + thymine [RHEA:16037]
